FMN biosynthesis in Pseudoramibacter alactolyticus ATCC 23263

Class: Cofactor biosynthesis. Proteins placed by automatic annotation (unreviewed entries).

Sub-pathway: FMN from riboflavin (ATP route)
Step 1 of 1: riboflavin kinase (EC 2.7.1.26); FAD synthase (EC 2.7.7.2). Genes: ribF (HMP0721_0628, E6MF45)
  riboflavin + ATP = FMN + ADP + H(+) [RHEA:14357]
  FMN + ATP + H(+) = FAD + diphosphate [RHEA:17237]
